MapMan bin: Amino acid metabolism > degradation > branched-chain amino acid > branched-chain alpha-keto acid dehydrogenase complex > E1 2-oxoisovalerate dehydrogenase subcomplex
Species: Vaccinium macrocarpon
Database: MapMan bin assignment (PLAZA 5.0)
Identifier: 4.2.7.2.1
Parent bin: Amino acid metabolism > degradation > branched-chain amino acid > branched-chain alpha-keto acid dehydrogenase complex
Child terms with annotated genes: Amino acid metabolism > degradation > branched-chain amino acid > branched-chain alpha-keto acid dehydrogenase complex > E1 2-oxoisovalerate dehydrogenase subcomplex > subunit alpha (1)

Amino acid metabolism > degradation > branched-chain amino acid > branched-chain alpha-keto acid dehydrogenase complex > E1 2-oxoisovalerate dehydrogenase subcomplex > subunit alpha (1):
- vmacro18672
